Organism: Companilactobacillus farciminis. Proteins placed by automatic annotation (unreviewed entries).

Other members. Genes: efp (C5L30_001593, A0A4R5NCJ8)

Pathway: polypeptide chain elongation (protein biosynthesis) in Companilactobacillus farciminis.
